Protein homeostasis > ubiquitin-proteasome system > ubiquitin-fold protein deconjugation > ubiquitin deconjugation > UBP deubiquitinase activities > deubiquitinase (UBP6-7)
Beta vulgaris, MapMan bin assignment (PLAZA 5.0)

Identifier: 19.2.3.1.1.4
Parent bin: Protein homeostasis > ubiquitin-proteasome system > ubiquitin-fold protein deconjugation > ubiquitin deconjugation > UBP deubiquitinase activities

Genes assigned to this bin (1):
- EL10Ac2g03344
